Carbohydrate-active enzymes of one genome, by CAZy family (locus or protein name [GenBank protein]).
Glycoside Hydrolases (GH) in 55 proteins; GlycosylTransferases (GT) in 37 proteins; Polysaccharide Lyases (PL) in 17 proteins; Carbohydrate Esterases (CE) in 6 proteins; Carbohydrate-Binding Modules (CBM) in 10 proteins

GH1
  LQF52_04335 [UFT96513.1]
  LQF52_07810 [UFT95912.1]
  LQF52_07165 [UFT95790.1]
  LQF52_03310 (AscB) [UFT95079.1]
  LQF52_07265 [UFT95810.1]
  LQF52_11160 [UFT92450.1]
  LQF52_12630 (AscB) [UFT92721.1]
  LQF52_00145 [UFT94490.1]
  LQF52_00060 [UFT94474.1]
  LQF52_17965 [UFT93686.1]
GH2
  LQF52_07345 [UFT95825.1]
GH3
  LQF52_08295 (BglX) [UFT96002.1]
  LQF52_12880 (NagZ) [UFT92768.1]
GH4
  LQF52_15950 [UFT93331.1]
GH5+CBM3
  LQF52_12095 [UFT92622.1]
GH8
  LQF52_00385 (BcsZ) [UFT94536.1]
GH12
  LQF52_08075 [UFT95960.1]
GH13
  LQF52_14785 (TreC) [UFT96618.1]
GH23
  LQF52_04905 (MltC) [UFT95378.1]
  LQF52_16115 (MltF) [UFT93363.1]
  LQF52_08360 [UFT96015.1]
  LQF52_18930 (SltY) [UFT93867.1]
GH23+CBM50+CBM50
  LQF52_16565 (MltD) [UFT93442.1]
GH24
  LQF52_13270 [UFT92840.1]
  LQF52_14020 [UFT92976.1]
  LQF52_03525 [UFT95119.1]
GH28
  LQF52_05460 [UFT95475.1]
  LQF52_05985 [UFT95573.1]
  LQF52_15300 [UFT93211.1]
  LQF52_17505 [UFT93598.1]
GH31
  LQF52_12155 [UFT92634.1]
GH32
  LQF52_01880 [UFT94806.1]
GH33
  LQF52_18255 [UFT93742.1]
GH36
  LQF52_03815 [UFT95172.1]
GH42
  LQF52_15665 [UFT93276.1]
GH43
  LQF52_18405 [UFT96653.1]
GH43+CBM91
  LQF52_18665 [UFT93816.1]
GH53
  LQF52_15660 [UFT96626.1]
GH53+CBM13
  LQF52_04305 [UFT95265.1]
GH73
  LQF52_13670 (FlgJ) [UFT92914.1]
GH77
  LQF52_20160 (MalQ) [UFT94092.1]
GH94
  LQF52_13825 [UFT96607.1]
GH102
  LQF52_05060 (MltA) [UFT95403.1]
GH103
  LQF52_05405 (MltB) [UFT95464.1]
  LQF52_14395 [UFT93041.1]
GH105
  LQF52_18175 [UFT93727.1]
  LQF52_17540 [UFT93605.1]
GH186
  LQF52_13055 [UFT96598.1]
GHnc
  LQF52_02710 [UFT94960.1]
  LQF52_14260 [UFT93015.1]
  LQF52_02755 [UFT94969.1]
  LQF52_12935 (MltG) [UFT92779.1]
GT1
  LQF52_16790 [UFT93476.1]
GT2
  LQF52_21025 [UFT94251.1]
  LQF52_15475 (ArnC) [UFT93239.1]
  LQF52_07035 [UFT95766.1]
  LQF52_00395 (BcsA) [UFT94538.1]
  LQF52_13050 (MdoH) [UFT92801.1]
  LQF52_21010 [UFT94249.1]
  LQF52_21950 [UFT94421.1]
  LQF52_07090 [UFT95777.1]
  LQF52_20985 [UFT94244.1]
  LQF52_20990 [UFT94245.1]
GT4
  LQF52_07050 [UFT95769.1]
  LQF52_20970 [UFT94241.1]
GT5
  LQF52_20195 (GlgA) [UFT94099.1]
GT8
  LQF52_20975 (WaaO) [UFT94242.1]
GT9
  LQF52_20955 (RfaC) [UFT94238.1]
  LQF52_20965 (RfaQ) [UFT94240.1]
  LQF52_20950 (RfaF) [UFT94237.1]
GT19
  LQF52_05270 (LpxB) [UFT95442.1]
GT26
  LQF52_20495 (RffM) [UFT94154.1]
GT28
  LQF52_18515 (MurG) [UFT93787.1]
GT30
  LQF52_21015 (WaaA) [UFT94250.1]
GT35
  LQF52_20190 (GlgP) [UFT94098.1]
  LQF52_20165 (MalP) [UFT94093.1]
GT41
  LQF52_13565 [UFT92895.1]
GT51
  LQF52_01640 (MtgA) [UFT94761.1]
  LQF52_19960 (MrcA) [UFT94054.1]
  LQF52_16415 (MrcB) [UFT93416.1]
GT56
  LQF52_20505 [UFT94156.1]
GT81
  LQF52_10845 [UFT96468.1]
GT83
  LQF52_15460 (ArnT) [UFT93236.1]
GT84+GH189
  LQF52_13835 (fragment) [UFT92945.1]
GT119
  LQF52_06380 (MrdB) [UFT95647.1]
  LQF52_18520 (FtsW) [UFT93788.1]
GT120
  LQF52_20500 (WzyE) [UFT94155.1]
GT121
  LQF52_20960 [UFT94239.1]
GTnc
  LQF52_07045 [UFT95768.1]
PL1
  LQF52_19810 [UFT94028.1]
  LQF52_07390 [UFT95832.1]
  LQF52_19820 [UFT94030.1]
  LQF52_19805 [UFT94027.1]
  LQF52_15305 [UFT93212.1]
  LQF52_19815 [UFT94029.1]
PL2
  LQF52_11430 [UFT92495.1]
  LQF52_10110 [UFT96331.1]
PL3
  LQF52_11460 [UFT92501.1]
  LQF52_05455 [UFT95474.1]
PL4
  LQF52_04095 [UFT95225.1]
PL9
  LQF52_09455 [UFT96210.1]
  LQF52_21890 [UFT94410.1]
PL11
  LQF52_18355 [UFT96652.1]
PL22
  LQF52_09985 [UFT96308.1]
PL26
  LQF52_00765 (fragment) [UFT94607.1]
PL38
  LQF52_01645 [UFT94762.1]
CE4
  LQF52_03970 (PuuE) [UFT95201.1]
CE8
  LQF52_21270 [UFT94295.1]
  LQF52_16085 [UFT96629.1]
CE9
  LQF52_06520 (NagA) [UFT96536.1]
CE11
  LQF52_18485 (LpxC) [UFT96654.1]
CE12
  LQF52_16080 [UFT93357.1]
CBM32
  LQF52_03665 [UFT95146.1]
CBM48+GH13
  LQF52_20210 (GlgB) [UFT94102.1]
  LQF52_20205 (GlgX) [UFT94101.1]
CBM50
  LQF52_17380 (NlpD) [UFT93577.1]
CBM50+CBM50
  LQF52_19110 (AmiB) [UFT93900.1]
CBM63
  LQF52_10955 [UFT96489.1]

This is Pectobacterium carotovorum 25.1.